# Tyrosine metabolism - Pedobacter endophyticus
KEGG pathway pex00350
Organism: Pedobacter endophyticus (Prokaryotes > Bacteria > Bacteroidota > Pedobacter)
Projected from a reference pathway through KEGG orthologs, so not all of it need apply to this organism.
Class: Metabolism > Amino acid metabolism

[Tyrosine degradation, tyrosine => homogentisate (module M00044, partly present)]
Step 1: L-Tyrosine <=> 3-(4-Hydroxyphenyl)pyruvate. L-Tyrosine + 2-Oxoglutarate <=> 3-(4-Hydroxyphenyl)pyruvate + L-Glutamate (R00734, EC 2.6.1.1, 2.6.1.9). Catalysed by aspartate aminotransferase: IZT61_05555, IZT61_05910, IZT61_10885; histidinol-phosphate aminotransferase: hisC (IZT61_06795).
Step 2: 3-(4-Hydroxyphenyl)pyruvate => Homogentisate. 3-(4-Hydroxyphenyl)pyruvate + Oxygen <=> Homogentisate + CO2 (R02521, EC 1.13.11.27). Catalysed by 4-hydroxyphenylpyruvate dioxygenase: hppD (IZT61_07130).
Step 3: Homogentisate => 4-Maleylacetoacetate. Homogentisate + Oxygen <=> 4-Maleylacetoacetate (R02519, EC 1.13.11.5). Catalysed by homogentisate 1,2-dioxygenase: IZT61_07125.
Step 4: 4-Maleylacetoacetate => 4-Fumarylacetoacetate. Reaction R03181. No gene is listed for this step.
Step 5: 4-Fumarylacetoacetate => Acetoacetate + Fumarate. Acetoacetate + Fumarate <=> 4-Fumarylacetoacetate + H2O (R01364, EC 3.7.1.2). Catalysed by fumarylacetoacetate (FAA) hydrolase: IZT61_07100.
